N(7)-methylguanine-tRNA biosynthesis in Aspergillus sydowii CBS 593.65

Class: tRNA modification. Proteins placed by automatic annotation (unreviewed entries).

Member: tRNA (guanine(46)-N(7))-methyltransferase (EC 2.1.1.33). Genes: TRM8 (ASPSYDRAFT_1056050, A0A1L9TDV6)
  guanosine(46) in tRNA + S-adenosyl-L-methionine = N(7)-methylguanosine(46) in tRNA + S-adenosyl-L-homocysteine [RHEA:42708]
Other members. Genes: ASPSYDRAFT_155314 (A0A1L9TCF2)
